Glutathione biosynthesis in Ooceraea biroi

Class: Sulfur metabolism. Proteins placed by automatic annotation (unreviewed entries).

Sub-pathway: glutathione from L-cysteine and L-glutamate
Step 1 of 2: glutamate--cysteine ligase (EC 6.3.2.2). Genes: X777_15139 (A0A026VVX6)
  L-cysteine + L-glutamate + ATP = gamma-L-glutamyl-L-cysteine + ADP + phosphate + H(+) [RHEA:13285]
Step 2 of 2: glutathione synthase (EC 6.3.2.3). Genes: X777_13463 (A0A026WZ05)
  gamma-L-glutamyl-L-cysteine + glycine + ATP = glutathione + ADP + phosphate + H(+) [RHEA:13557]
Step 2 of 2: glutathione synthase (EC 6.3.2.3). Genes: X777_03509 (A0A026WJF7)
  gamma-L-glutamyl-L-cysteine + glycine + ATP = glutathione + ADP + phosphate + H(+) [RHEA:13557]
  gamma-L-glutamyl-(2S)-2-aminobutanoate + glycine + ATP = ophthalmate + ADP + phosphate + H(+) [RHEA:72075]

Not placed at a step:
Other members. Genes: X777_06075 (A0A026WDQ8)
